Organism: Flavobacterium hercynium. Proteins placed by automatic annotation (unreviewed entries).

Sub-pathway: protoheme from protoporphyrin-IX
Step 1 of 1: protoporphyrin ferrochelatase (EC 4.98.1.1); coproporphyrin ferrochelatase (EC 4.99.1.9). Genes: hemH (B0A66_03260, A0A226HM83)
  heme b + 2 H(+) = protoporphyrin IX + Fe(2+) [RHEA:22584]
  Fe-coproporphyrin III + 2 H(+) = coproporphyrin III + Fe(2+) [RHEA:49572]

Pathway: protoheme biosynthesis (porphyrin-containing compound metabolism) in Flavobacterium hercynium.
